# RNA processing > pre-RNA splicing > U2-type-intron-specific major spliceosome > U2 small nuclear ribonucleoprotein particle (snRNP) > splicing factor 3B complex > component SF3B2/SAP145

Organism: Manihot esculenta
Source: MapMan bin assignment (MapMan store resource 540)

Genes assigned to this bin (2):
- LOC110603854 (splicing factor 3B subunit 2)
- LOC110605453 (splicing factor 3B subunit 2)

Identifier: 16.1.1.2.4.2
Parent bin: RNA processing > pre-RNA splicing > U2-type-intron-specific major spliceosome > U2 small nuclear ribonucleoprotein particle (snRNP) > splicing factor 3B complex
